Tryptophan metabolism - Pandoraea pnomenusa RB38
KEGG pathway ppno00380
Organism: Pandoraea pnomenusa RB38 (Prokaryotes > Bacteria > Betaproteobacteria > Pandoraea)
Genes are placed on KEGG's reference pathway by orthology. The organism may not use every step.
Class: Metabolism > Amino acid metabolism

## Tryptophan metabolism, tryptophan => kynurenine => 2-aminomuconate (module M00038, partly present)
Step 1: L-Tryptophan => L-Formylkynurenine. L-Tryptophan + Oxygen <=> L-Formylkynurenine (R00678, EC 1.13.11.11). Catalysed by tryptophan 2,3-dioxygenase: DA70_23255.
Step 2: L-Formylkynurenine => L-Kynurenine. L-Formylkynurenine + H2O <=> Formate + L-Kynurenine (R01959, EC 3.5.1.9). Catalysed by arylformamidase: DA70_23265.
Step 3: L-Kynurenine => 3-Hydroxy-L-kynurenine. Reaction R01960. No gene is listed for this step.
Step 4: 3-Hydroxy-L-kynurenine => 3-Hydroxyanthranilate. 3-Hydroxy-L-kynurenine + H2O <=> 3-Hydroxyanthranilate + L-Alanine (R02668, EC 3.7.1.3). Catalysed by kynureninase: DA70_23260.
Step 5: 3-Hydroxyanthranilate => 2-Amino-3-carboxymuconate semialdehyde. 3-Hydroxyanthranilate + Oxygen <=> 2-Amino-3-carboxymuconate semialdehyde (R02665, EC 1.13.11.6). Catalysed by 3-hydroxyanthranilate 3,4-dioxygenase: DA70_24000.
Step 6: 2-Amino-3-carboxymuconate semialdehyde => 2-Aminomuconate semialdehyde. 2-Amino-3-carboxymuconate semialdehyde <=> 2-Aminomuconate semialdehyde + CO2 (R04323, EC 4.1.1.45). Catalysed by aminocarboxymuconate-semialdehyde decarboxylase: DA70_23995.
Step 7: 2-Aminomuconate semialdehyde => 2-Aminomuconate. 2-Aminomuconate semialdehyde + NAD+ + H2O <=> 2-Aminomuconate + H+ + NADH (R03889, EC 1.2.1.32). Catalysed by aminomuconate-semialdehyde/2-hydroxymuconate-6-semialdehyde dehydrogenase: DA70_13265, DA70_24010.

## Further reactions
- 3-Hydroxyanthranilate => Cinnavalininate. 2 3-Hydroxyanthranilate + 4 Oxygen <=> Cinnavalininate + 2 Superoxide + 2 Hydrogen peroxide + 2 H+ (R02670, EC 1.11.1.6). Catalysed by catalase: DA70_11940, DA70_14700, DA70_19110.
- Indole-3-acetaldehyde => Indole-3-acetate. Indole-3-acetaldehyde + NAD+ + H2O <=> Indole-3-acetate + NADH + H+ (R02678, EC 1.2.1.3). Catalysed by aldehyde dehydrogenase (NAD+): DA70_05010, DA70_09905, DA70_23920.
- (Indol-3-yl)acetamide => Indole-3-acetate. (Indol-3-yl)acetamide + H2O <=> Indole-3-acetate + Ammonia (R03096, EC 3.5.1.4). Catalysed by amidase: DA70_03835, DA70_23445.
- L-Formylkynurenine => Formylanthranilate. L-Formylkynurenine + H2O <=> Formylanthranilate + L-Alanine (R03936, EC 3.7.1.3). Catalysed by kynureninase: DA70_23260.
- Formylanthranilate => Anthranilate. Formylanthranilate + H2O <=> Formate + Anthranilate (R00988, EC 3.5.1.9). Catalysed by arylformamidase: DA70_23265.
- L-Kynurenine => Anthranilate. L-Kynurenine + H2O <=> Anthranilate + L-Alanine (R00987, EC 3.7.1.3). Catalysed by kynureninase: DA70_23260.
- 2-Oxoadipate => Glutaryl-CoA. 2-Oxoadipate + CoA + NAD+ <=> Glutaryl-CoA + CO2 + NADH + H+ (R01933, EC 1.2.1.-). Catalysed by dihydrolipoyl dehydrogenase: DA70_02270, DA70_06275; 2-oxoglutarate dehydrogenase E2 component (dihydrolipoamide succinyltransferase): DA70_02265.
- Glutaryl-CoA => Crotonoyl-CoA. Glutaryl-CoA + Electron-transferring flavoprotein <=> Crotonoyl-CoA + Reduced electron-transferring flavoprotein + CO2 (R02488, EC 1.3.8.6). Catalysed by glutaryl-CoA dehydrogenase: DA70_23245.
- Crotonoyl-CoA => (S)-3-Hydroxybutanoyl-CoA. (S)-3-Hydroxybutanoyl-CoA <=> Crotonoyl-CoA + H2O (R03026, EC 4.2.1.17). Catalysed by enoyl-CoA hydratase: DA70_18870.
- Acetoacetyl-CoA => Acetyl-CoA. 2 Acetyl-CoA <=> CoA + Acetoacetyl-CoA (R00238, EC 2.3.1.9). Catalysed by acetyl-CoA C-acetyltransferase: DA70_02455, DA70_02480, DA70_02800, DA70_13310, DA70_14300, DA70_15775, DA70_21980, DA70_22135.
- 2-Aminomuconate => gamma-Oxalocrotonate. 2-Aminomuconate + H2O <=> gamma-Oxalocrotonate + Ammonia (R03887, EC 3.5.99.5). Catalysed by 2-aminomuconate deaminase: DA70_24005.
- 5-Hydroxy-N-formylkynurenine => 5-Hydroxykynurenine. 5-Hydroxy-N-formylkynurenine + H2O <=> 5-Hydroxykynurenine + Formate (R04911, EC 3.5.1.9). Catalysed by arylformamidase: DA70_23265.
- 5-Hydroxyindoleacetaldehyde => 5-Hydroxyindoleacetate. 5-Hydroxyindoleacetaldehyde + NAD+ + H2O <=> 5-Hydroxyindoleacetate + H+ + NADH (R04903, EC 1.2.1.3). Catalysed by aldehyde dehydrogenase (NAD+): DA70_05010, DA70_09905, DA70_23920.
